Organism: Ricinus communis
Source: PlantRegMap
Method: promoter motif matches that lie in conserved elements or pass the FunTFBS conservation filter

Targets with a functional binding site (FunTFBS) (21):
27383.t000005, 27613.t000011, 29216.t000005, 29506.t000003, 29700.t000028, 29740.t000017, 29763.t000005, 29768.t000004, 29794.t000033, 29842.t000199, 29848.t000127, 30027.t000022, 30068.t000022, 30131.t000180, 30131.t000396, 30147.t000800, 30170.t000275, 30190.t000476, 30190.t000477, 30225.t000019, 30225.t000043

Targets with a motif in a conserved element (84):
29851.t000148, 29801.t000141, 29844.t000199, 30072.t000004, 29939.t000025, 29851.t000026, 29864.t000076, 29790.t000040, 29703.t000037, 29629.t000051, 29991.t000017, 27964.t000024, 29950.t000004, 29864.t000049, 29200.t000004, 29994.t000025, 29929.t000209, 29993.t000015, 29588.t000032, 30171.t000007, 30170.t000256, 30128.t000041, 29788.t000020, 30170.t000356, 29929.t000154,
30170.t000149, 29646.t000021, 29917.t000083, 38288.t000002, 28629.t000004, 30190.t000486, 29841.t000038, 29908.t000101, 30128.t000081, 29808.t000013, 30179.t000013, 30169.t000072, 29587.t000009, 29869.t000059, 27504.t000011, 30076.t000064, 30174.t000008, 29759.t000001, 29872.t000006, 29851.t000101, 28179.t000011, 30204.t000053, 27791.t000002, 27798.t000026, 29841.t000033,
27755.t000002, 30128.t000136, 29827.t000103, 30115.t000008, 30169.t000248, 29676.t000089, 30190.t000481, 30028.t000010, 30200.t000001, 30017.t000002, 28320.t000059, 30131.t000240, 29637.t000043, 29428.t000019, 27504.t000033, 30068.t000075, 29680.t000008, 29673.t000022, 29806.t000052, 29844.t000145, 30174.t000533, 30156.t000010, 30074.t000087, 29747.t000043, 29877.t000013,
27955.t000011, 29720.t000007, 29767.t000010, 29974.t000002, 29889.t000059, 27496.t000001, 29981.t000005, 29872.t000026, 29813.t000071

Regulon: 30078.t000140 targets
